A KEGG organism pathway
Organism: Ectopseudomonas oleovorans (Prokaryotes > Bacteria > other Gammaproteobacteria > Ectopseudomonas)
Projected from a reference pathway through KEGG orthologs, so not all of it need apply to this organism.

Reaction sequence 1:
1) Carbamoyl phosphate + L-Ornithine => L-Citrulline. Carbamoyl phosphate + L-Ornithine <=> Orthophosphate + L-Citrulline (R01398, EC 2.1.3.3). Catalysed by ornithine carbamoyltransferase: argF (BN5_1119), arcB (BN5_3332).
2) L-Citrulline + L-Aspartate => N-(L-Arginino)succinate. ATP + L-Citrulline + L-Aspartate <=> AMP + Diphosphate + N-(L-Arginino)succinate (R01954, EC 6.3.4.5). Catalysed by argininosuccinate synthase: argG (BN5_2979).
3) N-(L-Arginino)succinate => L-Arginine + Fumarate. N-(L-Arginino)succinate <=> Fumarate + L-Arginine (R01086, EC 4.3.2.1). Catalysed by argininosuccinate lyase: argH (BN5_0199).

Reaction sequence 2 (genes listed for only part of it):
1) L-Glutamate => N-Acetyl-L-glutamate. Acetyl-CoA + L-Glutamate <=> CoA + N-Acetyl-L-glutamate (R00259, EC 2.3.1.1). Catalysed by glutamate N-acetyltransferase / amino-acid N-acetyltransferase: argJ (BN5_3451); amino-acid N-acetyltransferase: argA (BN5_0274).
2) N-Acetyl-L-glutamate => N-Acetyl-L-glutamate 5-phosphate. ATP + N-Acetyl-L-glutamate <=> ADP + N-Acetyl-L-glutamate 5-phosphate (R02649, EC 2.7.2.8). Catalysed by acetylglutamate kinase: argB (BN5_4210).
3) N-Acetyl-L-glutamate 5-phosphate => N-Acetyl-L-glutamate 5-semialdehyde. N-Acetyl-L-glutamate 5-semialdehyde + Orthophosphate + NADP+ <=> N-Acetyl-L-glutamate 5-phosphate + NADPH + H+ (R03443, EC 1.2.1.38). Catalysed by N-acetyl-gamma-glutamyl-phosphate reductase: argC1 (BN5_3732), argC3 (BN5_4457).
4) N-Acetyl-L-glutamate 5-semialdehyde => N-Acetylornithine. Reaction R02283. No gene is listed for this step.
5) N-Acetylornithine + Carbamoyl phosphate => N-Acetyl-L-citrulline. Reaction R07245. No gene is listed for this step.
6) N-Acetyl-L-citrulline => L-Citrulline. N-Acetyl-L-citrulline + H2O <=> Acetate + L-Citrulline (R09107, EC 3.5.1.16). Catalysed by acetylornithine deacetylase: argE (BN5_0273).
7) L-Citrulline + L-Aspartate => N-(L-Arginino)succinate. Reaction R01954 (argG), as in step 2 of reaction sequence 1.
8) N-(L-Arginino)succinate => L-Arginine + Fumarate. Reaction R01086 (argH), as in step 3 of reaction sequence 1.

Reaction sequence 3 (genes listed for only part of it):
1) L-Glutamate => N-Acetyl-L-glutamate. Reaction R00259 (argJ, argA), as in step 1 of reaction sequence 2.
2) N-Acetyl-L-glutamate => N-Acetyl-L-glutamate 5-phosphate. Reaction R02649 (argB), as in step 2 of reaction sequence 2.
3) N-Acetyl-L-glutamate 5-phosphate => N-Acetyl-L-glutamate 5-semialdehyde. Reaction R03443 (argC1, argC3), as in step 3 of reaction sequence 2.
4) N-Acetyl-L-glutamate 5-semialdehyde => N-Acetylornithine. Reaction R02283. No gene is listed for this step.
5) N-Acetylornithine => L-Ornithine. N-Acetylornithine + H2O <=> Acetate + L-Ornithine (R00669, EC 3.5.1.16). Catalysed by acetylornithine deacetylase: argE. Alternatively: N-Acetylornithine + L-Glutamate <=> L-Ornithine + N-Acetyl-L-glutamate (R02282, EC 2.3.1.35). Catalysed by glutamate N-acetyltransferase / amino-acid N-acetyltransferase: argJ.

Reaction sequence 4 (genes listed for only part of it):
1) Ammonia => L-Glutamine. ATP + L-Glutamate + Ammonia <=> ADP + Orthophosphate + L-Glutamine (R00253, EC 6.3.1.2). Catalysed by glutamine synthetase: glnA9 (BN5_4197), glnA11 (BN5_4339), glnA1 (BN5_0261), glnA3 (BN5_0263), glnA7 (BN5_3958), glnA5 (BN5_2309).
2) L-Glutamine => Carbamoyl phosphate. 2 ATP + L-Glutamine + HCO3- + H2O <=> 2 ADP + Orthophosphate + L-Glutamate + Carbamoyl phosphate (R00575, EC 6.3.5.5). Catalysed by carbamoyl-phosphate synthase large subunit: carB (BN5_0916); carbamoyl-phosphate synthase small subunit: carA (BN5_0915).
3) Carbamoyl phosphate => L-Citrulline. Reaction R01398 (argF, arcB), as in step 1 of reaction sequence 1.
4) L-Citrulline => N-(L-Arginino)succinate. Reaction R01954 (argG), as in step 2 of reaction sequence 1.
5) N-(L-Arginino)succinate => L-Arginine. Reaction R01086 (argH), as in step 3 of reaction sequence 1.
6) L-Arginine => CO2 + Ammonia. Reaction R13308. No gene is listed for this step.

Further reactions:
L-Glutamate <=> Ammonia. L-Glutamate + NAD+ + H2O <=> 2-Oxoglutarate + Ammonia + NADH + H+ (R00243, EC 1.4.1.2). Catalysed by glutamate dehydrogenase: gdhB (BN5_2725).
Ammonia <=> Carbamoyl phosphate. ATP + Ammonia + HCO3- <=> ADP + Carbamoyl phosphate + H2O (R00150, EC 2.7.2.2). Catalysed by carbamate kinase: BN5_3333.
L-Glutamate <=> Ammonia. L-Glutamate + NADP+ + H2O <=> 2-Oxoglutarate + Ammonia + NADPH + H+ (R00248, EC 1.4.1.4). Catalysed by glutamate dehydrogenase (NADP+): gdhA (BN5_1603).
L-Arginine <=> L-Citrulline. L-Arginine + H2O <=> L-Citrulline + Ammonia (R00552, EC 3.5.3.6). Catalysed by arginine deiminase: BN5_3331.
L-Glutamine => Ammonia. L-Glutamine + H2O <=> L-Glutamate + Ammonia (R00256, EC 3.5.1.2, 6.3.5.5). Catalysed by glutaminase: glsA (BN5_0089); carbamoyl-phosphate synthase large subunit: carB; carbamoyl-phosphate synthase small subunit: carA.
Urea-1-carboxylate => CO2. Urea-1-carboxylate + H2O <=> 2 CO2 + 2 Ammonia (R00005, EC 3.5.1.54). Catalysed by allophanate hydrolase: BN5_0595.
Urea => Ammonia + HCO3-. Urea + 2 H2O <=> HCO3- + 2 Ammonia (R13420, EC 3.5.1.5). Catalysed by urease subunit alpha: ureC (BN5_0578); urease subunit beta: ureB (BN5_0579); urease subunit gamma: ureA (BN5_0581).
2-Oxoglutarate => L-Glutamate. L-Alanine + 2-Oxoglutarate <=> Pyruvate + L-Glutamate (R00258, EC 2.6.1.2). Catalysed by alanine-synthesizing transaminase: aat3 (BN5_2195).
2-Oxoglutarate => L-Glutamate. L-Aspartate + 2-Oxoglutarate <=> Oxaloacetate + L-Glutamate (R00355, EC 2.6.1.1). Catalysed by aspartate aminotransferase: tyrB1 (BN5_1306).

The pathway described above: Arginine biosynthesis - Ectopseudomonas oleovorans
KEGG pathway ppse00220
Class: Metabolism > Amino acid metabolism

Modules complete in this genome:
Arginine biosynthesis, ornithine => arginine (M00844)
